Lipoprotein biosynthesis (diacylglyceryl transfer) in Methylobacterium symbioticum

Class: Protein modification. Proteins placed by automatic annotation (unreviewed entries).

Member: phosphatidylglycerol--prolipoprotein diacylglyceryl transferase (EC 2.5.1.145). Genes: lgt (MET9862_02101, A0A509EDG0)
  L-cysteinyl-[prolipoprotein] + a 1,2-diacyl-sn-glycero-3-phospho-(1'-sn-glycerol) = an S-1,2-diacyl-sn-glyceryl-L-cysteinyl-[prolipoprotein] + sn-glycerol 1-phosphate + H(+) [RHEA:56712]
